Pathway: Folate biosynthesis - Lysinibacillus irui
KEGG pathway liu00790
Organism: Lysinibacillus irui (Prokaryotes > Bacteria > Bacilli > Lysinibacillus)
Derived from the reference map by orthology, which does not show that the pathway is active here.
Only part of this genome's gene assignments is listed here.
Class: Metabolism > Metabolism of cofactors and vitamins

Tetrahydrofolate biosynthesis, GTP => THF (module M00126, complete in this genome):
Step 1: GTP => Formamidopyrimidine nucleoside triphosphate. GTP + H2O <=> Formamidopyrimidine nucleoside triphosphate (R00428, EC 3.5.4.16). Catalysed by GTP cyclohydrolase IA: folE (OU989_06695).
Step 2: Formamidopyrimidine nucleoside triphosphate => 2,5-Diaminopyrimidine nucleoside triphosphate. Formamidopyrimidine nucleoside triphosphate + H2O <=> 2,5-Diaminopyrimidine nucleoside triphosphate + Formate (R05046, EC 3.5.4.16). Catalysed by GTP cyclohydrolase IA: folE.
Step 3: 2,5-Diaminopyrimidine nucleoside triphosphate <=> 2,5-Diamino-6-(5'-triphosphoryl-3',4'-trihydroxy-2'-oxopentyl)-amino-4-oxopyrimidine (R05048, EC 3.5.4.16). Catalysed by GTP cyclohydrolase IA: folE.
Step 4: 2,5-Diamino-6-(5'-triphosphoryl-3',4'-trihydroxy-2'-oxopentyl)-amino-4-oxopyrimidine => 7,8-Dihydroneopterin 3'-triphosphate. 7,8-Dihydroneopterin 3'-triphosphate + H2O <=> 2,5-Diamino-6-(5'-triphosphoryl-3',4'-trihydroxy-2'-oxopentyl)-amino-4-oxopyrimidine (R04639, EC 3.5.4.16). Catalysed by GTP cyclohydrolase IA: folE.
Step 5: 7,8-Dihydroneopterin 3'-triphosphate => Dihydroneopterin phosphate. Reaction R04638.
Step 6: Dihydroneopterin phosphate => 7,8-Dihydroneopterin. Reaction R04621.
* Alternative to steps 5-6: 7,8-Dihydroneopterin 3'-triphosphate => 7,8-Dihydroneopterin. 7,8-Dihydroneopterin 3'-triphosphate + 3 H2O <=> 7,8-Dihydroneopterin + 3 Orthophosphate (R04620, EC 3.1.3.1). Catalysed by alkaline phosphatase: OU989_18215.
Step 7: 7,8-Dihydroneopterin => 6-(Hydroxymethyl)-7,8-dihydropterin. 7,8-Dihydroneopterin <=> Glycolaldehyde + 6-(Hydroxymethyl)-7,8-dihydropterin (R03504, EC 4.1.2.25). Catalysed by 7,8-dihydroneopterin aldolase/epimerase/oxygenase: folB (OU989_00525).
Step 8: 6-(Hydroxymethyl)-7,8-dihydropterin => 6-Hydroxymethyl-7,8-dihydropterin diphosphate. ATP + 6-(Hydroxymethyl)-7,8-dihydropterin <=> AMP + 6-Hydroxymethyl-7,8-dihydropterin diphosphate (R03503, EC 2.7.6.3). Catalysed by 2-amino-4-hydroxy-6-hydroxymethyldihydropteridine diphosphokinase: folK (OU989_00530).
Step 9: From the product of step 7: 6-(Hydroxymethyl)-7,8-dihydropterin => Dihydropteroate. 6-(Hydroxymethyl)-7,8-dihydropterin + 4-Aminobenzoate <=> Dihydropteroate + H2O (R03066, EC 2.5.1.15). Catalysed by dihydropteroate synthase: folP (OU989_00520).
Step 10: From the product of step 8: 6-Hydroxymethyl-7,8-dihydropterin diphosphate => Dihydropteroate. 6-Hydroxymethyl-7,8-dihydropterin diphosphate + 4-Aminobenzoate <=> Diphosphate + Dihydropteroate (R03067, EC 2.5.1.15). Catalysed by dihydropteroate synthase: folP.
Step 11: Dihydropteroate => Dihydrofolate. ATP + Dihydropteroate + L-Glutamate <=> ADP + Orthophosphate + Dihydrofolate (R02237, EC 6.3.2.12, 6.3.2.17). Catalysed by dihydrofolate synthase / folylpolyglutamate synthase: OU989_15710, OU989_15715.
Step 12: Dihydrofolate <=> Tetrahydrofolate. Tetrahydrofolate + NAD+ <=> Dihydrofolate + NADH + H+ (R00936, EC 1.5.1.3). Catalysed by dihydrofolate reductase: folA (OU989_10400). Alternatively: Tetrahydrofolate + NADP+ <=> Dihydrofolate + NADPH + H+ (R00939, EC 1.5.1.3). Catalysed by dihydrofolate reductase: folA.

PreQ1 biosynthesis, GTP => 7-Aminomethyl-7-deazaguanine (module M00988, complete in this genome):
Step 1: GTP => Formamidopyrimidine nucleoside triphosphate. Reaction R00428 (folE), as in step 1 of module M00126.
Step 2: Formamidopyrimidine nucleoside triphosphate => 2,5-Diaminopyrimidine nucleoside triphosphate. Reaction R05046 (folE), as in step 2 of module M00126.
Step 3: 2,5-Diaminopyrimidine nucleoside triphosphate => 2,5-Diamino-6-(5'-triphosphoryl-3',4'-trihydroxy-2'-oxopentyl)-amino-4-oxopyrimidine. Reaction R05048 (folE), as in step 3 of module M00126.
Step 4: 2,5-Diamino-6-(5'-triphosphoryl-3',4'-trihydroxy-2'-oxopentyl)-amino-4-oxopyrimidine => 7,8-Dihydroneopterin 3'-triphosphate. Reaction R04639 (folE), as in step 4 of module M00126.
Step 5: 7,8-Dihydroneopterin 3'-triphosphate => 6-Carboxy-5,6,7,8-tetrahydropterin. 7,8-Dihydroneopterin 3'-triphosphate + H2O <=> 6-Carboxy-5,6,7,8-tetrahydropterin + Acetaldehyde + Triphosphate (R09959, EC 4.1.2.50). Catalysed by 6-pyruvoyltetrahydropterin/6-carboxytetrahydropterin synthase: queD (OU989_22245).
Step 6: 6-Carboxy-5,6,7,8-tetrahydropterin => 7-Carboxy-7-carbaguanine. 6-Carboxy-5,6,7,8-tetrahydropterin <=> 7-Carboxy-7-carbaguanine + Ammonia (R10002, EC 4.3.99.3). Catalysed by 7-carboxy-7-deazaguanine synthase: queE (OU989_22240).
Step 7: 7-Carboxy-7-carbaguanine => 7-Cyano-7-carbaguanine. 2 ATP + Ammonia + 7-Carboxy-7-carbaguanine <=> 2 AMP + 2 Diphosphate + 7-Cyano-7-carbaguanine (R09978, EC 6.3.4.20). Catalysed by 7-cyano-7-deazaguanine synthase: queC (OU989_22250).
Step 8: 7-Cyano-7-carbaguanine => 7-Aminomethyl-7-carbaguanine. 7-Aminomethyl-7-carbaguanine + 2 NADP+ <=> 7-Cyano-7-carbaguanine + 2 NADPH + 2 H+ (R07605, EC 1.7.1.13). Catalysed by 7-cyano-7-deazaguanine reductase: queF (OU989_22255).

Molybdenum cofactor biosynthesis, GTP => molybdenum cofactor (module M00880, complete in this genome):
Step 1: GTP => (8S)-3',8-Cyclo-7,8-dihydroguanosine 5'-triphosphate. GTP + S-Adenosyl-L-methionine + Reduced acceptor <=> (8S)-3',8-Cyclo-7,8-dihydroguanosine 5'-triphosphate + 5'-Deoxyadenosine + L-Methionine + Acceptor (R09394, EC 4.1.99.22). Catalysed by GTP 3',8-cyclase: moaA (OU989_12825).
Step 2: (8S)-3',8-Cyclo-7,8-dihydroguanosine 5'-triphosphate => Precursor Z. (8S)-3',8-Cyclo-7,8-dihydroguanosine 5'-triphosphate + H2O <=> Precursor Z + Diphosphate (R11372, EC 4.6.1.17). Catalysed by cyclic pyranopterin monophosphate synthase: moaC (OU989_12820).
Step 3: Precursor Z => Molybdopterin. Precursor Z + 2 Thiocarboxy-[sulfur-carrier protein] <=> Molybdopterin + 2 Sulfur-carrier protein (R09395, EC 2.8.1.12). Catalysed by molybdopterin synthase catalytic subunit: OU989_12790.
Step 4: Molybdopterin => Adenylated molybdopterin. ATP + Molybdopterin <=> Diphosphate + Adenylated molybdopterin (R09726, EC 2.7.7.75). Catalysed by molybdopterin adenylyltransferase: OU989_12810.
Step 5: Adenylated molybdopterin => Molybdoenzyme molybdenum cofactor. Adenylated molybdopterin + Molybdate <=> Molybdoenzyme molybdenum cofactor + AMP + H2O (R09735, EC 2.10.1.1). Catalysed by molybdopterin molybdotransferase: OU989_12800.

Further reactions:
* GTP => 2,5-Diamino-6-(5-phospho-D-ribosylamino)pyrimidin-4(3H)-one. GTP + 4 H2O <=> Formate + 2,5-Diamino-6-(5-phospho-D-ribosylamino)pyrimidin-4(3H)-one + 2 Orthophosphate (R00425, EC 3.5.4.25). Catalysed by GTP cyclohydrolase II: OU989_06050.
* 7,8-Dihydroneopterin 3'-triphosphate => 6-Pyruvoyltetrahydropterin. 7,8-Dihydroneopterin 3'-triphosphate <=> 6-Pyruvoyltetrahydropterin + Triphosphate (R04286, EC 4.2.3.12). Catalysed by 6-pyruvoyltetrahydropterin/6-carboxytetrahydropterin synthase: queD.
* 7,8-Dihydroneopterin => 7,8-Dihydroxanthopterin. 7,8-Dihydroneopterin + Oxygen <=> 7,8-Dihydroxanthopterin + Formate + Glycolaldehyde (R11037, EC 1.13.11.81). Catalysed by 7,8-dihydroneopterin aldolase/epimerase/oxygenase: folB.
* 7,8-Dihydroneopterin <=> 7,8-Dihydromonapterin (R11073, EC 5.1.99.8). Catalysed by 7,8-dihydroneopterin aldolase/epimerase/oxygenase: folB.
* Dihydrofolate <=> Folate. Dihydrofolate + NAD+ <=> Folate + NADH + H+ (R02235, EC 1.5.1.3). Catalysed by dihydrofolate reductase: folA.
* Folate => Tetrahydrofolate. Tetrahydrofolate + 2 NAD+ <=> Folate + 2 NADH + 2 H+ (R00937, EC 1.5.1.3). Catalysed by dihydrofolate reductase: folA.
* Tetrahydrofolate <=> THF-L-glutamate. ATP + Tetrahydrofolate + L-Glutamate <=> ADP + Orthophosphate + THF-L-glutamate (R00942, EC 6.3.2.17). Catalysed by dihydrofolate synthase / folylpolyglutamate synthase: OU989_15710, OU989_15715.
* Folate => Tetrahydrofolate. Tetrahydrofolate + 2 NADP+ <=> Folate + 2 NADPH + 2 H+ (R00940, EC 1.5.1.3). Catalysed by dihydrofolate reductase: folA.
* Dihydrofolate <=> Folate. Dihydrofolate + NADP+ <=> Folate + NADPH + H+ (R02236, EC 1.5.1.3). Catalysed by dihydrofolate reductase: folA.
* 7,8-Dihydrobiopterin => Tetrahydrobiopterin. Tetrahydrobiopterin + NADP+ <=> 7,8-Dihydrobiopterin + NADPH + H+ (R11765, EC 1.5.1.3). Catalysed by dihydrofolate reductase: folA.
* Molybdoenzyme molybdenum cofactor => Guanylyl molybdenum cofactor. Molybdoenzyme molybdenum cofactor + GTP <=> Guanylyl molybdenum cofactor + Diphosphate (R11581, EC 2.7.7.77). Catalysed by molybdenum cofactor guanylyltransferase: OU989_12815.
* 4-Amino-4-deoxychorismate => 4-Aminobenzoate. 4-Amino-4-deoxychorismate <=> 4-Aminobenzoate + Pyruvate (R05553, EC 4.1.3.38). Catalysed by 4-amino-4-deoxychorismate lyase: pabC (OU989_00515).
* Chorismate => 4-Amino-4-deoxychorismate. Chorismate + 2 L-Glutamine + H2O <=> 4-Amino-4-deoxychorismate + 2 L-Glutamate + Ammonia (R12939, EC 2.6.1.123). Catalysed by 4-amino-4-deoxychorismate synthase (2-amino-4-deoxychorismate-forming) component II: pabA (OU989_00510); 4-amino-4-deoxychorismate synthase (2-amino-4-deoxychorismate-forming) component I: OU989_00505.
* THF-polyglutamate <=> THF-polyglutamate. ATP + THF-polyglutamate(n) + L-Glutamate <=> ADP + Orthophosphate + THF-polyglutamate(n+1) (R04241, EC 6.3.2.17). Catalysed by dihydrofolate synthase / folylpolyglutamate synthase: OU989_15710, OU989_15715.

Modules complete in this genome:
* Tetrahydrofolate biosynthesis, GTP => THF (M00126)
* Molybdenum cofactor biosynthesis, GTP => molybdenum cofactor (M00880)
* PreQ1 biosynthesis, GTP => 7-Aminomethyl-7-deazaguanine (M00988)
